GABPB1: predicted functional interactions
Reactome functional interaction network. Organism: Homo sapiens.

- GABPB1 has a predicted functional interaction (classifier score) with FANCG (0.89), FEV (0.89), LMO4 (0.91).